L-arginine biosynthesis in Kaistia hirudinis

Class: Amino-acid biosynthesis. Proteins placed by automatic annotation (unreviewed entries).

Sub-pathway: N(2)-acetyl-L-ornithine from L-glutamate
Step 1 of 4: amino-acid N-acetyltransferase (EC 2.3.1.1); glutamate N-acetyltransferase (EC 2.3.1.35). Genes: argJ (GGR25_002961, A0A840ASY1)
  L-glutamate + acetyl-CoA = N-acetyl-L-glutamate + CoA + H(+) [RHEA:24292]
  N(2)-acetyl-L-ornithine + L-glutamate = N-acetyl-L-glutamate + L-ornithine [RHEA:15349]
Step 2 of 4: acetylglutamate kinase (EC 2.7.2.8). Genes: argB (GGR25_004839, A0A840AYA8)
  N-acetyl-L-glutamate + ATP = N-acetyl-L-glutamyl 5-phosphate + ADP [RHEA:14629]
Step 3 of 4: N-acetyl-gamma-glutamyl-phosphate reductase (EC 1.2.1.38). Genes: argC (GGR25_000735, A0A840AMQ6)
  N-acetyl-L-glutamate 5-semialdehyde + phosphate + NADP(+) = N-acetyl-L-glutamyl 5-phosphate + NADPH + H(+) [RHEA:21588]
Step 4 of 4: acetylornithine transaminase (EC 2.6.1.11). Genes: argD (GGR25_004693, A0A840AT93)
  N(2)-acetyl-L-ornithine + 2-oxoglutarate = N-acetyl-L-glutamate 5-semialdehyde + L-glutamate [RHEA:18049]

Sub-pathway: carbamoyl phosphate from bicarbonate
Step 1 of 1: carbamoyl-phosphate synthase (glutamine-hydrolyzing) (EC 6.3.5.5). Genes: carA (GGR25_004115, A0A840AW87)
  hydrogencarbonate + L-glutamine + 2 ATP + H2O = carbamoyl phosphate + L-glutamate + 2 ADP + phosphate + 2 H(+) [RHEA:18633]
  L-glutamine + H2O = L-glutamate + NH4(+) [RHEA:15889]
Step 1 of 1: carbamoyl-phosphate synthase (glutamine-hydrolyzing) (EC 6.3.5.5); carbamoyl-phosphate synthase (ammonia) (EC 6.3.4.16). Genes: carB (GGR25_004127, A0A840AV16)
  hydrogencarbonate + L-glutamine + 2 ATP + H2O = carbamoyl phosphate + L-glutamate + 2 ADP + phosphate + 2 H(+) [RHEA:18633]
  hydrogencarbonate + NH4(+) + 2 ATP = carbamoyl phosphate + 2 ADP + phosphate + 2 H(+) [RHEA:18029]

Sub-pathway: L-arginine from L-ornithine and carbamoyl phosphate
Step 2 of 3: argininosuccinate synthase (EC 6.3.4.5). Genes: argG (GGR25_001208, A0A840AIJ4)
  L-citrulline + L-aspartate + ATP = 2-(N(omega)-L-arginino)succinate + AMP + diphosphate + H(+) [RHEA:10932]
Step 3 of 3: argininosuccinate lyase (EC 4.3.2.1). Genes: argH (GGR25_002728, A0A840AQX1)
  2-(N(omega)-L-arginino)succinate = fumarate + L-arginine [RHEA:24020]
